MapMan bin: Nucleotide metabolism > purines > salvage pathway > hypoxanthine/guanine phosphoribosyltransferase
Species: Panicum hallii
Database: MapMan bin assignment (PLAZA 5.0)
Identifier: 6.1.3.2
Parent bin: Nucleotide metabolism > purines > salvage pathway

Genes assigned to this bin (1):
- Pahal.3G141300
